FMN biosynthesis in Kocuria turfanensis

Class: Cofactor biosynthesis. Proteins placed by automatic annotation (unreviewed entries).

Sub-pathway: FMN from riboflavin (ATP route)
Step 1 of 1: riboflavin kinase (EC 2.7.1.26); FAD synthase (EC 2.7.7.2). Genes: KTU01_08760 (A0A512IAN2)
  riboflavin + ATP = FMN + ADP + H(+) [RHEA:14357]
  FMN + ATP + H(+) = FAD + diphosphate [RHEA:17237]
